Organism: Gossypium schwendimanii. Proteins placed by automatic annotation (unreviewed entries).

Other members. Genes: Goshw_018912 (A0A7J9MUG7)

Pathway: flavonoid biosynthesis (secondary metabolite biosynthesis) in Gossypium schwendimanii.
